A KEGG organism pathway
Organism: Camelus dromedarius (Arabian camel) (Eukaryotes > Animals > Mammals > Artiodactyla)
The steps and any description are KEGG's general ones. This genome's genes are matched to them by orthology.

Reaction sequence 1:
Step 1: Uracil <=> 5,6-Dihydrouracil. 5,6-Dihydrouracil + NADP+ <=> Uracil + NADPH + H+ (R00978, EC 1.3.1.2). Catalysed by dihydropyrimidine dehydrogenase (NADP+): DPYD (105085122).
Step 2: 5,6-Dihydrouracil <=> 3-Ureidopropionate. 5,6-Dihydrouracil + H2O <=> 3-Ureidopropionate (R02269, EC 3.5.2.2). Catalysed by dihydropyrimidinase: DPYS (105090516).
Step 3: 3-Ureidopropionate => beta-Alanine. 3-Ureidopropionate + H2O <=> beta-Alanine + CO2 + Ammonia (R00905, EC 3.5.1.6). Catalysed by beta-ureidopropionase: UPB1 (105095193).
Step 4: New starting compound: Thymine <=> (R)-5,6-Dihydrothymine. (R)-5,6-Dihydrothymine + NADP+ <=> Thymine + NADPH + H+ (R01415, EC 1.3.1.2). Catalysed by dihydropyrimidine dehydrogenase (NADP+): DPYD.
Step 5: (R)-5,6-Dihydrothymine <=> (R)-3-Ureidoisobutyrate. (R)-5,6-Dihydrothymine + H2O <=> (R)-3-Ureidoisobutyrate (R03055, EC 3.5.2.2). Catalysed by dihydropyrimidinase: DPYS.
Step 6: (R)-3-Ureidoisobutyrate => (R)-3-Amino-2-methylpropanoate. (R)-3-Ureidoisobutyrate + H2O <=> (R)-3-Amino-2-methylpropanoate + CO2 + Ammonia (R04666, EC 3.5.1.6). Catalysed by beta-ureidopropionase: UPB1.

Reaction sequence 2:
Step 1: UDP => dUDP. dUDP + Thioredoxin disulfide + H2O <=> Thioredoxin + UDP (R02018, EC 1.17.4.1). Catalysed by ribonucleoside-diphosphate reductase subunit M1: RRM1 (105096519); ribonucleoside-diphosphate reductase subunit M2: RRM2 (105091241), RRM2B (105090530).
Step 2: dUDP <=> dUTP. ATP + dUDP <=> ADP + dUTP (R02331, EC 2.7.4.6). Catalysed by nucleoside-diphosphate kinase: NME6 (105088053), NME7 (105092737), NME3 (105099739), NME1 (105097738), 105097739, NME4 (116151942); adenylate/nucleoside-diphosphate kinase: AK9 (105097149).
Step 3: dUTP => dUMP. dUTP + H2O <=> dUMP + Diphosphate (R02100, EC 3.6.1.23). Catalysed by dUTP diphosphatase: DUT (105104870).
Step 4: dUMP => dTMP. dUMP + 5,10-Methylenetetrahydrofolate <=> Dihydrofolate + dTMP (R02101, EC 2.1.1.45). Catalysed by thymidylate synthase: TYMS (105086192).
Step 5: dTMP => dTDP. ATP + dTMP <=> ADP + dTDP (R02094, EC 2.7.4.9). Catalysed by dTMP kinase: DTYMK (105096194).
Step 6: dTDP <=> dTTP. ATP + dTDP <=> ADP + dTTP (R02093, EC 2.7.4.6). Catalysed by nucleoside-diphosphate kinase: NME6, NME7, NME3, NME1, 105097739, NME4; adenylate/nucleoside-diphosphate kinase: AK9.

Reaction sequence 3:
Step 1: UMP <=> UDP. ATP + UMP <=> ADP + UDP (R00158, EC 2.7.4.14). Catalysed by UMP-CMP kinase: CMPK1 (105092937); UMP-CMP kinase 2, mitochondrial: CMPK2 (105104265).
Step 2: UDP <=> UTP. ATP + UDP <=> ADP + UTP (R00156, EC 2.7.4.6). Catalysed by nucleoside-diphosphate kinase: NME6, NME7, NME3, NME1, 105097739, NME4; adenylate/nucleoside-diphosphate kinase: AK9.
Step 3: UTP => CTP. ATP + UTP + Ammonia <=> ADP + Orthophosphate + CTP (R00571, EC 6.3.4.2). Catalysed by CTP synthase: CTPS2 (105094992), CTPS1 (105103385). Alternatively: ATP + UTP + L-Glutamine + H2O <=> ADP + Orthophosphate + CTP + L-Glutamate (R00573, EC 6.3.4.2). Catalysed by CTP synthase: CTPS2, CTPS1.
Step 4: CTP <=> CDP. ATP + CDP <=> ADP + CTP (R00570, EC 2.7.4.6). Catalysed by nucleoside-diphosphate kinase: NME6, NME7, NME3, NME1, 105097739, NME4; adenylate/nucleoside-diphosphate kinase: AK9.

Reaction sequence 4:
Step 1: ADP => dADP. dADP + Thioredoxin disulfide + H2O <=> Thioredoxin + ADP (R02017, EC 1.17.4.1). Catalysed by ribonucleoside-diphosphate reductase subunit M1: RRM1; ribonucleoside-diphosphate reductase subunit M2: RRM2, RRM2B.
Step 2: dADP => dATP. ATP + dADP <=> ADP + dATP (R01137, EC 2.7.4.6). Catalysed by nucleoside-diphosphate kinase: NME6, NME7, NME3, NME1, 105097739, NME4; adenylate/nucleoside-diphosphate kinase: AK9.
Step 3: New starting compound: GDP => dGDP. dGDP + Thioredoxin disulfide + H2O <=> GDP + Thioredoxin (R02019, EC 1.17.4.1). Catalysed by ribonucleoside-diphosphate reductase subunit M1: RRM1; ribonucleoside-diphosphate reductase subunit M2: RRM2, RRM2B.
Step 4: dGDP => dGTP. ATP + dGDP <=> ADP + dGTP (R01857, EC 2.7.4.6). Catalysed by nucleoside-diphosphate kinase: NME6, NME7, NME3, NME1, 105097739, NME4; adenylate/nucleoside-diphosphate kinase: AK9.
Step 5: New starting compound: CDP => dCDP. dCDP + Thioredoxin disulfide + H2O <=> Thioredoxin + CDP (R02024, EC 1.17.4.1). Catalysed by ribonucleoside-diphosphate reductase subunit M1: RRM1; ribonucleoside-diphosphate reductase subunit M2: RRM2, RRM2B.
Step 6: dCDP <=> dCTP. ATP + dCDP <=> ADP + dCTP (R02326, EC 2.7.4.6). Catalysed by nucleoside-diphosphate kinase: NME6, NME7, NME3, NME1, 105097739, NME4; adenylate/nucleoside-diphosphate kinase: AK9.
Step 7: New starting compound: UDP => dUDP. Reaction R02018 (RRM1, RRM2, RRM2B), as in step 1 of reaction sequence 2.
Step 8: dUDP <=> dUTP. Reaction R02331 (NME6, NME7, NME3, NME1, 105097739, NME4, AK9), as in step 2 of reaction sequence 2.

Reaction sequence 5:
Step 1: L-Glutamine => Carbamoyl phosphate. 2 ATP + L-Glutamine + HCO3- + H2O <=> 2 ADP + Orthophosphate + L-Glutamate + Carbamoyl phosphate (R00575, EC 6.3.5.5). Catalysed by carbamoyl-phosphate synthase / aspartate carbamoyltransferase / dihydroorotase: CAD (105098535).
Step 2: Carbamoyl phosphate => N-Carbamoyl-L-aspartate. Carbamoyl phosphate + L-Aspartate <=> Orthophosphate + N-Carbamoyl-L-aspartate (R01397, EC 2.1.3.2). Catalysed by carbamoyl-phosphate synthase / aspartate carbamoyltransferase / dihydroorotase: CAD.
Step 3: N-Carbamoyl-L-aspartate <=> (S)-Dihydroorotate. (S)-Dihydroorotate + H2O <=> N-Carbamoyl-L-aspartate (R01993, EC 3.5.2.3). Catalysed by carbamoyl-phosphate synthase / aspartate carbamoyltransferase / dihydroorotase: CAD.
Step 4: (S)-Dihydroorotate <=> Orotate. (S)-Dihydroorotate + Quinone <=> Orotate + Hydroquinone (R01868, EC 1.3.5.2). Catalysed by dihydroorotate dehydrogenase: DHODH (105088382).
Step 5: Orotate + 5-Phospho-alpha-D-ribose 1-diphosphate <=> Orotidine 5'-phosphate. Orotidine 5'-phosphate + Diphosphate <=> Orotate + 5-Phospho-alpha-D-ribose 1-diphosphate (R01870, EC 2.4.2.10). Catalysed by uridine monophosphate synthetase: UMPS (105090275).
Step 6: Orotidine 5'-phosphate => UMP. Orotidine 5'-phosphate <=> UMP + CO2 (R00965, EC 4.1.1.23). Catalysed by uridine monophosphate synthetase: UMPS.

Further reactions:
- UMP => Uridine. UMP + H2O <=> Uridine + Orthophosphate (R00963, EC 3.1.3.5). Catalysed by 5'-nucleotidase: NT5C1A (105103361), NT5C1B (105094619), NT5C2 (105095018), NT5M (105100587), NT5C (105104629), NT5DC4 (105093744); 5'-nucleotidase: NT5E (105089243).
- Uridine => UMP. ATP + Uridine <=> ADP + UMP (R00964, EC 2.7.1.48). Catalysed by uridine kinase: UCK1 (105085168), UCKL1 (105103408).
- Uridine => UMP. UTP + Uridine <=> UDP + UMP (R00967). Catalysed by uridine kinase: UCK1, UCKL1.
- Uridine => UMP. GTP + Uridine <=> GDP + UMP (R00968, EC 2.7.1.48). Catalysed by uridine kinase: UCK1, UCKL1.
- Uridine => UMP. ITP + Uridine <=> IDP + UMP (R00970). Catalysed by uridine kinase: UCK1, UCKL1.
- Uridine <=> Uracil. Uridine + Orthophosphate <=> Uracil + alpha-D-Ribose 1-phosphate (R01876, EC 2.4.2.3). Catalysed by uridine phosphorylase: UPP2 (105093705), UPP1 (105106224).
- Uridine => UMP. dGTP + Uridine <=> dGDP + UMP (R01880). Catalysed by uridine kinase: UCK1, UCKL1.
- Uridine => UMP. dTTP + Uridine <=> dTDP + UMP (R02097). Catalysed by uridine kinase: UCK1, UCKL1.
- Uridine => UMP. dCTP + Uridine <=> dCDP + UMP (R02327). Catalysed by uridine kinase: UCK1, UCKL1.
- Uridine => UMP. dUTP + Uridine <=> dUDP + UMP (R02332). Catalysed by uridine kinase: UCK1, UCKL1.
- UDP => UMP. UDP + H2O <=> UMP + Orthophosphate (R00155, EC 3.6.1.5, 3.6.1.6). Catalysed by apyrase: ENTPD1 (105084264), ENTPD3 (105084627), ENTPD8 (105105103); ectonucleoside triphosphate diphosphohydrolase 5/6: ENTPD5 (105086117), ENTPD6 (105099848); soluble calcium-activated nucleotidase 1: CANT1 (105105800); ectonucleoside triphosphate diphosphohydrolase 4: ENTPD4 (105102460).
- dUMP => dUDP. ATP + dUMP <=> ADP + dUDP (R02098, EC 2.7.4.9). Catalysed by dTMP kinase: DTYMK.
- dUMP => Deoxyuridine. dUMP + H2O <=> Deoxyuridine + Orthophosphate (R02102, EC 3.1.3.5, 3.1.3.89). Catalysed by 5'-nucleotidase: NT5C1A, NT5C1B, NT5C2, NT5M, NT5C, NT5DC4; 5'-deoxynucleotidase: HDDC2 (105096316); 5'-nucleotidase: NT5E.
- Deoxyuridine => dUMP. ATP + Deoxyuridine <=> ADP + dUMP (R02099, EC 2.7.1.21). Catalysed by thymidine kinase: TK2 (105093784), TK1 (105092157).
- Deoxyuridine <=> Uracil. Deoxyuridine + Orthophosphate <=> Uracil + 2-Deoxy-D-ribose 1-phosphate (R02484, EC 2.4.2.3). Catalysed by uridine phosphorylase: UPP2, UPP1.
- dTMP => Thymidine. dTMP + H2O <=> Thymidine + Orthophosphate (R01569, EC 3.1.3.5, 3.1.3.89). Catalysed by 5'-nucleotidase: NT5C1A, NT5C1B, NT5C2, NT5M, NT5C, NT5DC4; 5'-deoxynucleotidase: HDDC2; 5'-nucleotidase: NT5E.
- Thymidine => dTMP. ATP + Thymidine <=> ADP + dTMP (R01567, EC 2.7.1.21). Catalysed by thymidine kinase: TK2, TK1.
- dTDP => dTMP. dTDP + H2O <=> dTMP + Orthophosphate (R02092, EC 3.6.1.5). Catalysed by apyrase: ENTPD1, ENTPD3, ENTPD8.
- dTTP => dTDP. dTTP + H2O <=> dTDP + Orthophosphate (R02095, EC 3.6.1.5). Catalysed by apyrase: ENTPD1, ENTPD3, ENTPD8.
- dTTP => dTMP. dTTP + H2O <=> dTMP + Diphosphate (R11323, EC 3.6.1.9). Catalysed by ectonucleotide pyrophosphatase/phosphodiesterase family member 1/3: ENPP3 (105096341), ENPP1 (105096342).
- UTP => UDP. UTP + H2O <=> UDP + Orthophosphate (R00159, EC 3.6.1.5). Catalysed by apyrase: ENTPD1, ENTPD3, ENTPD8.
- UTP => UMP. UTP + H2O <=> UMP + Diphosphate (R00662, EC 3.6.1.9). Catalysed by ectonucleotide pyrophosphatase/phosphodiesterase family member 1/3: ENPP3, ENPP1.
- CTP => CMP. CTP + H2O <=> CMP + Diphosphate (R00515, EC 3.6.1.9). Catalysed by ectonucleotide pyrophosphatase/phosphodiesterase family member 1/3: ENPP3, ENPP1.
- Cytidine => CMP. ATP + Cytidine <=> ADP + CMP (R00513, EC 2.7.1.48). Catalysed by uridine kinase: UCK1, UCKL1.
- CMP => Cytidine. CMP + H2O <=> Cytidine + Orthophosphate (R00511, EC 3.1.3.5, 3.1.3.91). Catalysed by 5'-nucleotidase: NT5C1A, NT5C1B, NT5C2, NT5M, NT5C, NT5DC4; 5'-nucleotidase: NT5E; 7-methylguanosine nucleotidase: NT5C3A (105095862), NT5C3B (105090442).
- Cytidine => CMP. UTP + Cytidine <=> UDP + CMP (R00516). Catalysed by uridine kinase: UCK1, UCKL1.
- CMP <=> CDP. ATP + CMP <=> ADP + CDP (R00512, EC 2.7.4.14). Catalysed by UMP-CMP kinase: CMPK1; UMP-CMP kinase 2, mitochondrial: CMPK2.
- CDP => CMP. CDP + H2O <=> CMP + Orthophosphate (R00514, EC 3.6.1.5). Catalysed by apyrase: ENTPD1, ENTPD3, ENTPD8.
- dCTP => dCMP. dCTP + H2O <=> dCMP + Diphosphate (R01668, EC 3.6.1.12). Catalysed by dCTP diphosphatase: DCTPP1 (105102738).
- dCMP => dUMP. dCMP + H2O <=> dUMP + Ammonia (R01663, EC 3.5.4.12). Catalysed by dCMP deaminase: DCTD (105084423).
- dCMP => Deoxycytidine. dCMP + H2O <=> Deoxycytidine + Orthophosphate (R01664, EC 3.1.3.5, 3.1.3.89). Catalysed by 5'-nucleotidase: NT5C1A, NT5C1B, NT5C2, NT5M, NT5C, NT5DC4; 5'-deoxynucleotidase: HDDC2; 5'-nucleotidase: NT5E.
- Deoxycytidine => dCMP. ATP + Deoxycytidine <=> ADP + dCMP (R01666, EC 2.7.1.74). Catalysed by deoxycitidine/deoxyadenosine/deoxyguanosine kinase: DCK (105091182).
- dCMP <=> dCDP. ATP + dCMP <=> ADP + dCDP (R01665, EC 2.7.4.14). Catalysed by UMP-CMP kinase: CMPK1; UMP-CMP kinase 2, mitochondrial: CMPK2.
- 2'-Deoxy-5-hydroxymethylcytidine-5'-diphosphate => 2'-Deoxy-5-hydroxymethylcytidine-5'-triphosphate. 2'-Deoxy-5-hydroxymethylcytidine-5'-diphosphate + ATP <=> 2'-Deoxy-5-hydroxymethylcytidine-5'-triphosphate + ADP (R00139, EC 2.7.4.6). Catalysed by nucleoside-diphosphate kinase: NME6, NME7, NME3, NME1, 105097739, NME4.
- Deoxycytidine => Deoxyuridine. Deoxycytidine + H2O <=> Deoxyuridine + Ammonia (R02485, EC 3.5.4.5). Catalysed by cytidine deaminase: CDA (105088854).
- Cytidine => CMP. GTP + Cytidine <=> GDP + CMP (R00517, EC 2.7.1.48). Catalysed by uridine kinase: UCK1, UCKL1.
- Cytidine => CMP. dATP + Cytidine <=> dADP + CMP (R01548). Catalysed by uridine kinase: UCK1, UCKL1.
- Cytidine => Uridine. Cytidine + H2O <=> Uridine + Ammonia (R01878, EC 3.5.4.5). Catalysed by cytidine deaminase: CDA.
- Cytidine => CMP. dGTP + Cytidine <=> dGDP + CMP (R02091). Catalysed by uridine kinase: UCK1, UCKL1.
- Cytidine => CMP. dCTP + Cytidine <=> dCDP + CMP (R02371). Catalysed by uridine kinase: UCK1, UCKL1.
- Cytidine => CMP. dUTP + Cytidine <=> dUDP + CMP (R02372). Catalysed by uridine kinase: UCK1, UCKL1.
- CTP => CDP. CTP + H2O <=> CDP + Orthophosphate (R00569, EC 3.6.1.5). Catalysed by apyrase: ENTPD1, ENTPD3, ENTPD8.
- P1,P4-Bis(5'-uridyl) tetraphosphate => UTP. P1,P4-Bis(5'-uridyl) tetraphosphate + H2O <=> UTP + UMP (R00969, EC 3.6.1.17). Catalysed by bis(5'-nucleosidyl)-tetraphosphatase: NUDT2 (105085587).

Compounds on the reference map, across all species:
UDP; DNA; RNA; CMP; CTP; L-Glutamine; UTP; Urea; beta-Alanine; UMP; Uracil; CDP; 5-Phospho-alpha-D-ribose 1-diphosphate; Carbamoyl phosphate; Thymine; Thymidine; 3-Oxopropanoate; dCMP; Orotate; Uridine; (S)-Dihydroorotate; dTDP; dTMP; dUMP; Cytosine; Malonate; 5,6-Dihydrouracil; N-Carbamoyl-L-aspartate; dCTP; dTTP; dUTP; Cytidine; Deoxyuridine; 2-Deoxy-D-ribose 1-phosphate; dCDP; Barbiturate; Deoxycytidine; 3',5'-Cyclic CMP; 3-Hydroxypropanoate; Orotidine 5'-phosphate; Pseudouridine 5'-phosphate; (R)-3-Amino-2-methylpropanoate; dUDP; 3'-UMP; Carbamate; Pseudouridine; Methylmalonate; 2',3'-Cyclic CMP; 2',3'-Cyclic UMP; 5-Methylcytosine; 3-Ureidopropionate; 5-Hydroxymethyldeoxycytidylate; 5-Methylbarbiturate; 3'-CMP; P1,P4-Bis(5'-uridyl) tetraphosphate; 2'-Deoxy-5-hydroxymethylcytidine-5'-diphosphate; 2'-Deoxy-5-hydroxymethylcytidine-5'-triphosphate; 3-Oxo-3-ureidopropanoate; (Z)-3-Ureidoacrylate peracid; (Z)-3-Peroxyaminoacrylate; Aminoacrylate; Ureidoacrylate; 3-Oxo-3-ureidoisobutyrate; (R)-5,6-Dihydrothymine; (R)-3-Ureidoisobutyrate; 3',5'-Cyclic UMP

Name of this pathway: Pyrimidine metabolism - Camelus dromedarius (Arabian camel)
KEGG pathway cdk00240
Class: Metabolism > Nucleotide metabolism

Modules complete in this genome:
- Pyrimidine degradation, uracil => beta-alanine, thymine => 3-aminoisobutanoate (M00046)
- Pyrimidine ribonucleotide biosynthesis, UMP => UDP/UTP,CDP/CTP (M00052)
- Deoxyribonucleotide biosynthesis, ADP/GDP/CDP/UDP => dATP/dGTP/dCTP/dUTP (M00053)
- Pyrimidine deoxyribonucleotide biosynthesis, UDP => dTTP (M00938)

Related pathways:
- Pentose phosphate pathway; Arginine biosynthesis; Alanine, aspartate and glutamate metabolism; Valine, leucine and isoleucine degradation; beta-Alanine metabolism
